(7Z,10Z,13Z)-hexadecatrienoate biosynthesis

Organism: Brachypodium distachyon
Source: BrachypodiumCyc table of 20230103 (computationally predicted pathway/genome database)

Steps:
1. a [glycerolipid]-palmitate + dioxygen + 2 reduced ferredoxin [iron-sulfur] cluster + 2 H+ => a [glycerolipid]-(7Z)-hexadecenoate + 2 H2O + 2 oxidized ferredoxin [iron-sulfur] cluster (EC 1.14.19.42; RXN-16048)
   no enzyme is linked to this step in the database
2. a [glycerolipid]-(7Z)-hexadecenoate + 2 reduced ferredoxin [iron-sulfur] cluster + dioxygen + 2 H+ => a [glycerolipid]-(7Z,10Z)-hexadecadienoate + 2 oxidized ferredoxin [iron-sulfur] cluster + 2 H2O (EC 1.14.19.23; RXN-16047)
   no enzyme is linked to this step in the database
3. a [glycerolipid]-(7Z,10Z)-hexadecadienoate + dioxygen + 2 reduced ferredoxin [iron-sulfur] cluster + 2 H+ => a [glycerolipid]-(7Z,10Z,13Z)-hexadecatrienoate + 2 H2O + 2 oxidized ferredoxin [iron-sulfur] cluster (EC 1.14.19.35; RXN-16049)
   enzyme: (7Z,10Z)-hexadecadienoyl-lipid 13-desaturase, encoded by Bradi1g16580, Bradi1g65580, Bradi4g45037

Genes (3): Bradi1g16580, Bradi1g65580, Bradi4g45037

Identifier: PWY-7590
Pathway class: Polyunsaturated Fatty Acid Biosynthesis
Evidence in the reference record: computational

Summary (from the reference record of this pathway):
Plants that accumulate (7Z,10Z,13Z)-hexadeca-7,10,13-trienoate are termed 16:3 plants and include Brassica napus (rape), Spinacia oleracea (spinach), and Arabidopsis thaliana. In these plants, (7Z,10Z,13Z)-hexadeca-7,10,13-trienoate is the second-most-abundant fatty acid after α-linolenate, and can comprise up to 30% of the total fatty acid [PMID 3741384]. This polyunsaturated fatty acid is confined to the sn-2 position of monogalactosyldiacylglycerol (MGDG) and is a functional component of thylakoid membranes. (7Z,10Z,13Z)-Hexadecatrienoate is produced from palmitate which is incorporated into the lipid in a three-step desaturation pathway. The three desaturation reactions are catalyzed sequentially by ADS3, FAD6 [PMID 15377388], and FAD7 [PMID 8226956] or FAD8 [PMID 12232435].
